Oxidative phosphorylation - Salvia miltiorrhiza (redroot sage)
KEGG pathway smil00190
Organism: Salvia miltiorrhiza (redroot sage) (Eukaryotes > Plants > Eudicots > Mint family)
Genes are placed on KEGG's reference pathway by orthology. The organism may not use every step.
Only part of this genome's gene assignments is listed here.
Class: Metabolism > Energy metabolism

Reactions:
  Succinate + Quinone => Fumarate + Hydroquinone. Quinone + Succinate <=> Hydroquinone + Fumarate (R02164, EC 1.3.5.1). Catalysed by succinate dehydrogenase (ubiquinone) flavoprotein subunit: 131003467, 131023895; succinate dehydrogenase (ubiquinone) iron-sulfur subunit: 130985602, 130985665, 131008730, 131012447, 131012853, 131023468; succinate dehydrogenase (ubiquinone) subunit 4: 131026521.
  Ubiquinone + NADH + H+ => Ubiquinol + NAD+. Ubiquinone + NADH + H+ + 4 H+ <=> Ubiquinol + NAD+ + 4 H+ (R11945, EC 7.1.1.2). Catalysed by NADH-ubiquinone oxidoreductase chain 1: nad1 (18126425); NADH-ubiquinone oxidoreductase chain 2: nad2 (18126413); NADH-ubiquinone oxidoreductase chain 3: nad3 (18126381); NADH-ubiquinone oxidoreductase chain 4: nad4 (18126360); NADH-ubiquinone oxidoreductase chain 4L: nad4L (18126348); NADH-ubiquinone oxidoreductase chain 5: nad5 (18126426); NADH-ubiquinone oxidoreductase chain 6: nad6 (18126280); NADH dehydrogenase (ubiquinone) Fe-S protein 1: 131021904; NADH dehydrogenase (ubiquinone) Fe-S protein 2: nad7 (18126393); NADH dehydrogenase (ubiquinone) Fe-S protein 3: nad9 (18126277); NADH dehydrogenase (ubiquinone) Fe-S protein 7: 130994942; NADH dehydrogenase (ubiquinone) Fe-S protein 8: 131005423; NADH dehydrogenase (ubiquinone) flavoprotein 1: 131025401; NAD(P)H-quinone oxidoreductase subunit 1: ndhA (14676082); NAD(P)H-quinone oxidoreductase subunit 2: ndhB (14676062), ndhB (14676096); NAD(P)H-quinone oxidoreductase subunit 3: ndhC (14676015); NAD(P)H-quinone oxidoreductase subunit 4: ndhD (14676077); NAD(P)H-quinone oxidoreductase subunit 4L: ndhE (14676079); NAD(P)H-quinone oxidoreductase subunit 5: ndhF (14676073); NAD(P)H-quinone oxidoreductase subunit 6: ndhG (14676080); NAD(P)H-quinone oxidoreductase subunit H: ndhH (14676083); NAD(P)H-quinone oxidoreductase subunit I: ndhI (14676081); NAD(P)H-quinone oxidoreductase subunit J: 130998552, ndhJ (14676013); NAD(P)H-quinone oxidoreductase subunit K: ndhK (14676014).
  Ubiquinone + Succinate <=> Ubiquinol + Fumarate (R13223, EC 1.3.5.1). Catalysed by succinate dehydrogenase (ubiquinone) flavoprotein subunit: 131003467, 131023895; succinate dehydrogenase (ubiquinone) iron-sulfur subunit: 130985602, 130985665, 131008730, 131012447, 131012853, 131023468.

Other genes on the map:
  130985606: cytochrome b-c1 complex subunit Rieske-4, mitochondrial-like [K00411; EC 7.1.1.8]
  cob (18126264): ubiquinol-cytochrome c reductase cytochrome b subunit [K00412]
  131019403: cytochrome b-c1 complex subunit 6-like [K00416]
  131019407: cytochrome b-c1 complex subunit 6-like [K00416]
  131024998: cytochrome b-c1 complex subunit 7 [K00417]
  131024999: cytochrome b-c1 complex subunit 7 [K00417]
  131022554: ubiquinol-cytochrome c reductase subunit 9 [K00419]
  131004649: soluble inorganic pyrophosphatase 4-like [K01507; EC 3.6.1.1]
  atpI (14675986): F-type H+-transporting ATPase subunit a [K02108]
  130995272: F-type H+-transporting ATPase subunit b [K02109]
  atpF (14675984): F-type H+-transporting ATPase subunit b [K02109]
  atp8 (18126409): F-type H+-transporting ATPase subunit b [K02109]
  atpH (14675985): F-type H+-transporting ATPase subunit c [K02110]
  atpA (14675983): F-type H+/Na+-transporting ATPase subunit alpha [K02111; EC 7.1.2.2, 7.2.2.1]
  atpB (14676019): F-type H+/Na+-transporting ATPase subunit beta [K02112; EC 7.1.2.2, 7.2.2.1]
  atpB (18126269): F-type H+/Na+-transporting ATPase subunit beta [K02112; EC 7.1.2.2, 7.2.2.1]
  130994309: ATP synthase delta chain, chloroplastic-like [K02113]
  atpE (14676018): F-type H+-transporting ATPase subunit epsilon [K02114]
  atpE (18126270): F-type H+-transporting ATPase subunit epsilon [K02114]
  atp6 (18126378): F-type H+-transporting ATPase subunit a [K02126]
  atp9 (18126391): F-type H+-transporting ATPase subunit c [K02128]
  atp1 (18126294): F-type H+-transporting ATPase subunit alpha [K02132]
  131020329: ATP synthase subunit gamma, mitochondrial-like [K02136]
  131000693: ATP synthase subunit d, mitochondrial [K02138]
  131001868: V-type proton ATPase subunit H-like [K02144]
  131016883: V-type proton ATPase subunit H-like [K02144]
  130989559: V-type proton ATPase catalytic subunit A-like [K02145; EC 7.1.2.2]
  131013065: V-type proton ATPase catalytic subunit A [K02145; EC 7.1.2.2]
  130989274: V-type proton ATPase subunit B 2 isoform X1 [K02147]
  131020898: V-type proton ATPase subunit B2-like isoform X1 [K02147]
  130987898: V-type proton ATPase subunit C-like [K02148]
  131020206: V-type proton ATPase subunit C-like [K02148]
  130985733: V-type proton ATPase subunit D-like [K02149]
  131022724: V-type proton ATPase subunit D-like [K02149]
  131000231: V-type proton ATPase subunit E-like isoform X1 [K02150]
  131003732: V-type proton ATPase subunit E2-like [K02150]
  131016410: V-type proton ATPase subunit E-like [K02150]
  131021918: V-type proton ATPase subunit E-like [K02150]
  131001787: V-type proton ATPase subunit F isoform X1 [K02151]
  131006245: V-type proton ATPase subunit G 1 [K02152]
  131010209: V-type proton ATPase subunit G-like [K02152]
  131014768: V-type proton ATPase subunit G 1-like [K02152]
  130986235: V-type proton ATPase subunit e1 [K02153]
  131000014: V-type proton ATPase subunit a1-like isoform X1 [K02154]
  131000703: V-type proton ATPase subunit a1-like [K02154]
  131005473: V-type proton ATPase subunit a3 [K02154]
  130986623: V-type proton ATPase 16 kDa proteolipid subunit [K02155]
  130996668: V-type proton ATPase 16 kDa proteolipid subunit-like [K02155]
  131001006: V-type proton ATPase 16 kDa proteolipid subunit [K02155]
  131005520: V-type proton ATPase 16 kDa proteolipid subunit [K02155]
  131010376: V-type proton ATPase 16 kDa proteolipid subunit [K02155]
  131012820: V-type proton ATPase 16 kDa proteolipid subunit-like [K02155]
  cox1 (18126368): cytochrome c oxidase subunit 1 [K02256; EC 7.1.1.9]
  131022157: heme o synthase [K02257; EC 2.5.1.141]
  131001638: cytochrome c oxidase assembly protein subunit 11 [K02258]
  131013320: cytochrome c oxidase assembly protein subunit 17 [K02260]
  cox2 (18126272): cytochrome c oxidase subunit 2 [K02261]
  cox3 (18126408): cytochrome c oxidase subunit 3 [K02262]
  131001803: cytochrome c oxidase subunit 6a [K02266]
  131005019: uncharacterized protein LOC131005019 isoform X1 [K02267]
  130992209: V-type proton ATPase subunit c''2 [K03661]
  130992351: V-type proton ATPase subunit c''2-like [K03661]
  131001841: NADH dehydrogenase (ubiquinone) Fe-S protein 4 [K03937]
  131000436: NADH dehydrogenase (ubiquinone) Fe-S protein 5 [K03938]
  130993280: NADH dehydrogenase (ubiquinone) Fe-S protein 6 [K03939]
  131000765: NADH dehydrogenase (ubiquinone) 1 alpha subcomplex subunit 2 [K03946]
  130993432: NADH dehydrogenase (ubiquinone) 1 alpha subcomplex subunit 5 [K03949]
  131022443: NADH dehydrogenase (ubiquinone) 1 alpha subcomplex subunit 6 [K03950]
  131004025: NADH dehydrogenase (ubiquinone) 1 alpha subcomplex subunit 8 [K03952]
  131000080: NADH dehydrogenase (ubiquinone) 1 alpha subcomplex subunit 9 [K03953]
  131015830: acyl carrier protein 1, mitochondrial [K03955]
  130996217: NADH dehydrogenase (ubiquinone) 1 beta subcomplex subunit 7 [K03963]
  131020314: NADH dehydrogenase (ubiquinone) 1 beta subcomplex subunit 10 [K03966]
  131010294: cytochrome c [K08738]
  131023704: cytochrome c [K08738]
  131016128: NADH dehydrogenase (ubiquinone) 1 alpha subcomplex subunit 12 [K11352]
  130991921: NADH dehydrogenase (ubiquinone) 1 alpha subcomplex subunit 13 [K11353]

Modules complete in this genome:
  NADH:ubiquinone oxidoreductase, mitochondria (M00142)
  NAD(P)H:quinone oxidoreductase, chloroplasts and cyanobacteria (M00145)
  Cytochrome bc1 complex respiratory unit (M00151)
  F-type ATPase, prokaryotes and chloroplasts (M00157)
